Dimethylallyl diphosphate biosynthesis in Paraburkholderia steynii

Class: Isoprenoid biosynthesis. Proteins placed by automatic annotation (unreviewed entries).

Sub-pathway: dimethylallyl diphosphate from (2E)-4-hydroxy-3-methylbutenyl diphosphate
Step 1 of 1: 4-hydroxy-3-methylbut-2-enyl diphosphate reductase (EC 1.17.7.4). Genes: ispH (BZM27_49305, A0A4R0X9I4), ispH (BZM27_21740, A0A4R0XGU7), ispH (SAMN04487926_12973, A0A7Z7FMW1)
  isopentenyl diphosphate + 2 oxidized [2Fe-2S]-[ferredoxin] + H2O = (2E)-4-hydroxy-3-methylbut-2-enyl diphosphate + 2 reduced [2Fe-2S]-[ferredoxin] + 2 H(+) [RHEA:24488]
  dimethylallyl diphosphate + 2 oxidized [2Fe-2S]-[ferredoxin] + H2O = (2E)-4-hydroxy-3-methylbut-2-enyl diphosphate + 2 reduced [2Fe-2S]-[ferredoxin] + 2 H(+) [RHEA:24825]

Not placed at a step:
Other members. Genes: ispH (SAMN04487926_11246, A0A7Z7FI40)
